A KEGG organism pathway
Organism: Paucimonas lemoignei (Prokaryotes > Bacteria > Betaproteobacteria > Paucimonas)
The steps and any description are KEGG's general ones. This genome's genes are matched to them by orthology.

## Reactions
  4-Methylcatechol => 3-Methyl-cis,cis-hexadienedioate. 4-Methylcatechol + Oxygen <=> 3-Methyl-cis,cis-hexadienedioate (R05299, EC 1.13.11.1). Catalysed by catechol 1,2-dioxygenase: catA (NCTC10937_02989).
  3-Methyl-cis,cis-hexadienedioate => 4-Methylmuconolactone. 4-Methylmuconolactone <=> 3-Methyl-cis,cis-hexadienedioate (R05300, EC 5.5.1.1). Catalysed by muconate cycloisomerase: catB (NCTC10937_02987).
  3-Methyl-cis,cis-hexadienedioate <=> 3-Methylmuconolactone (R09229, EC 5.5.1.1). Catalysed by muconate cycloisomerase: catB.
  3-Chloro-2-methyldienelactone => 3-Chloro-2-methylmaleylacetate. 3-Chloro-2-methyldienelactone + H2O <=> 3-Chloro-2-methylmaleylacetate (R09220, EC 3.1.1.45). Catalysed by carboxymethylenebutenolidase: clcD (NCTC10937_02388).
  2-Chloro-5-methyl-cis-dienelactone => 2-Chloro-5-methylmaleylacetate. 2-Chloro-5-methyl-cis-dienelactone + H2O <=> 2-Chloro-5-methylmaleylacetate (R09222, EC 3.1.1.45). Catalysed by carboxymethylenebutenolidase: clcD.

The pathway described above: Toluene degradation - Paucimonas lemoignei
KEGG pathway plg00623
Class: Metabolism > Xenobiotics biodegradation and metabolism
